MapMan bin: Solute transport > carrier-mediated transport > DMT superfamily > NST-TPT group > nucleotide sugar transporter (ROCK)
Species: Avicennia marina
Database: MapMan bin assignment (PLAZA 5.0)
Identifier: 24.2.1.1.9
Parent bin: Solute transport > carrier-mediated transport > DMT superfamily > NST-TPT group

Genes assigned to this bin (1):
- MSTRG.15711
